Organism: Amycolatopsis endophytica. Proteins placed by automatic annotation (unreviewed entries).

Other members. Genes: HNR02_001552 (A0A853B000)

Pathway: cell wall polysaccharide biosynthesis (cell wall biogenesis) in Amycolatopsis endophytica.
